# Inositol phosphate metabolism - Cryobacterium sp. LW097
KEGG pathway cry00562
Organism: Cryobacterium sp. LW097 (Prokaryotes > Bacteria > Actinomycetota > Cryobacterium)
Projected from a reference pathway through KEGG orthologs, so not all of it need apply to this organism.
Class: Metabolism > Carbohydrate metabolism

Reactions:
  1D-myo-Inositol 3-phosphate => myo-Inositol. 1D-myo-Inositol 3-phosphate + H2O <=> myo-Inositol + Orthophosphate (R01187, EC 3.1.3.25). Catalysed by myo-inositol-1(or 4)-monophosphatase: B7495_01260.
  Inositol 1-phosphate => myo-Inositol. Inositol 1-phosphate + H2O <=> myo-Inositol + Orthophosphate (R01185, EC 3.1.3.25). Catalysed by myo-inositol-1(or 4)-monophosphatase: B7495_01260.
  3-Oxopropanoate => Acetyl-CoA. 3-Oxopropanoate + CoA + NAD+ <=> Acetyl-CoA + CO2 + NADH + H+ (R00705, EC 1.2.1.18, 1.2.1.27). Catalysed by malonate-semialdehyde dehydrogenase (acetylating) / methylmalonate-semialdehyde dehydrogenase: mmsA (B7495_15900).
  3-Oxopropanoate => Acetyl-CoA. 3-Oxopropanoate + CoA + NADP+ <=> Acetyl-CoA + CO2 + NADPH + H+ (R00706, EC 1.2.1.18). Catalysed by malonate-semialdehyde dehydrogenase (acetylating) / methylmalonate-semialdehyde dehydrogenase: mmsA.
  Glycerone phosphate => D-Glyceraldehyde 3-phosphate. D-Glyceraldehyde 3-phosphate <=> Glycerone phosphate (R01015, EC 5.3.1.1). Catalysed by triosephosphate isomerase (TIM): B7495_08835.
  myo-Inositol 4-phosphate => myo-Inositol. myo-Inositol 4-phosphate + H2O <=> myo-Inositol + Orthophosphate (R01186, EC 3.1.3.25). Catalysed by myo-inositol-1(or 4)-monophosphatase: B7495_01260.
